# Bjerkandera adusta (Bjead1_1)

Carbohydrate-active enzymes of this genome, by CAZy family (JGI protein ids).
Taxonomy ID: 5331
Lineage: cellular organisms; Eukaryota; Opisthokonta; Fungi; Dikarya; Basidiomycota; Agaricomycotina; Agaricomycetes; Agaricomycetes incertae sedis; Polyporales; Phanerochaetaceae; Bjerkandera
PMID: 23935031
Glycoside Hydrolases (GH) in 196 proteins; GlycosylTransferases (GT) in 76 proteins; Polysaccharide Lyases (PL) in 14 proteins; Carbohydrate Esterases (CE) in 26 proteins; Auxiliary Activitys (AA) in 109 proteins; Carbohydrate-Binding Modules (CBM) in 64 proteins

GH1
  171368
  41306
GH2
  36572
  463744
  45029
GH3
  108031
  84503
  43966
  345914
  46260
  188241
  121860
  37023
GH5
  138704
  100935
  47558
  282706
  104983
  37467
  132435
  153350
  261859
  138203
  172436
  296151
  123323
  203296
GH7
  207890
GH7+CBM1
  412878
  207338
  182705
  174734
GH9
  150399
GH10
  24950
  45281
GH12
  40461
  173673
GH13
  280856
  38229
  52811
  141648
  187728
  55696
GH13+CBM20
  45153
GH13+GH133
  151343
GH13+GT5
  69748
GH15
  41108
GH15+CBM20
  38562
GH16
  199563
  201958
  33959
  101242
  164740
  364963
  464718
  106859
  167339
  108631
  110758
  111162
  41241
  117149
  43446
  361367
  174621
  240122
  219843
  96749
GH17
  34577
  368555
  174989
GH18
  103882
  35880
  180279
  408988
  109222
  112304
  158334
  162149
  56307
  172559
  81341
  93432
  106998
GH18+CBM5
  34945
  175283
GH18+CBM5+CBM5
  44047
GH20
  164550
  68408
  38397
  133171
GH23
  106351
GH25
  105723
GH27
  105560
  186388
GH28
  42434
  54172
  176420
  56525
  105145
  102985
GH30
  38673
GH31
  38189
  38796
  39375
  42631
GH35
  39948
  119593
  43812
  53087
GH37
  24940
  110978
  173741
GH38
  44803
GH43
  42291
  25772
GH43+CBM35
  424941
GH43+CBM91
  36994
  130948
  36996
GH45
  107097
  364630
GH47
  448899
  165993
  108447
  151004
  184394
  260893
GH51
  41708
  35711
GH53
  61366
GH55
  49205
  168122
  171769
GH63
  38208
GH71
  113961
  185179
  185921
GH72+CBM43
  44072
GH74
  47647
GH74+CBM1
  164180
GH78
  344867
  141539
GH79
  104675
  49096
  389256
  244200
  44370
  453718
  62986
  244246
GH85
  462628
GH88
  111954
GH89
  177450
GH92
  33215
  45516
  365447
GH95
  313682
GH105
  119350
GH115
  107081
  120968
GH125
  107188
GH128
  161500
  355947
  73811
  107229
  387673
GH131
  55334
GH131+CBM1
  31936
GH133
  108977
GH135
  39432
  49761
GH152
  63341
  45489
  187604
  184138
GH154
  158901
GH195
  24753
GHnc
  396825
  40040
  237378
  158842
  53682
GT1
  184779
  270142
  42034
  184793
  72211
  172221
  143964
  305033
  291906
  270523
  270365
  438970
GT2
  57391
  101504
  106395
  106963
  130249
  153840
  40477
  173354
  118987
  64926
  45549
GT3
  39848
GT4
  169227
  110954
  153336
  171949
GT8
  57438
  36816
  53195
  137071
  31253
  66525
  161051
  113613
GT15
  168228
  161254
  174646
GT20
  380422
  35381
  127393
GT21
  164157
GT22
  125136
  102026
  172029
  157169
GT24
  105669
GT31
  145354
GT32
  51822
GT33
  116693
GT35
  170908
GT39
  70815
  115908
  120777
GT41
  177883
GT48
  50375
  41852
GT49
  186589
GT50
  423479
GT57
  37009
  110958
GT58
  151916
GT59
  102242
GT66
  135022
GT69
  46720
  158437
GT76
  371498
GT90
  54175
GTnc
  208595
  36815
  42094
  119388
  55132
  412363
PL1
  45905
PL3
  38406
  38407
PL4
  434943
PL8
  102479
PL14
  43114
  111761
  169026
  120399
  441800
PL35
  126363
PL38
  41251
  178192
PL42
  39962
CE1+CBM1
  122937
CE4
  51888
  161363
  326659
CE8
  152728
  41869
CE9
  42617
CE12
  43929
CE15
  181255
CE16
  106046
  25843
  166233
  35905
  129150
  420841
  167984
  37832
  117772
  54399
  166231
CEnc
  40743
AA1
  35123
  137991
AA2
  120002
  121664
  116816
  43095
  306404
  43329
  118718
  306863
  172152
  175536
  269524
  41982
  269481
  157924
  323280
  184697
  173495
  172102
  186344
  172246
  139564
AA3
  187270
  40886
  41997
  52983
  43892
  136631
  40615
  165147
  39290
  384658
  52991
  40812
  114902
  245049
  74164
  71431
  183896
  51842
  66377
  171002
  184224
  114954
  245297
  156054
  171059
  275330
  34622
  34705
  162505
  106230
  214618
  241975
  143000
  227734
  45314
  465711
  175513
  115040
  44974
AA5
  61437
  157149
  230354
  230253
  56499
  118319
  459664
AA6
  42539
  37005
  150151
  66493
AA8+AA3
  45135
AA8+CBM1
  41596
AA9
  331356
  35327
  35330
  35876
  49473
  113359
  41961
  268970
  29957
  116945
  157771
  157775
  63838
  184935
  117666
  305292
  353490
  162602
  120798
  456042
  111196
AA9+CBM1
  35255
  229483
  40021
  42534
  119037
  56859
  353489
AA12
  46896
AA14
  148022
  35536
  97769
AA16
  144351
CBM1
  129088
  253682
CBM1+CE15
  39816
CBM1+CE16
  33963
  172926
  158817
  172925
CBM1+GH10
  44391
  56449
CBM1+GH27
  365822
CBM1+GH3
  324420
CBM1+GH5
  33263
  47402
  35099
  311850
  54893
CBM1+GH6
  37882
CBM12
  368351
CBM13
  167754
  167755
  37522
  167757
  412835
  60591
  412941
  181050
  62311
  172338
  91086
  182931
  37580
CBM18+GH16
  105469
CBM21
  163654
  51385
CBM48
  167014
CBM48+GH13
  37051
CBM50
  33431
  166154
CBMnc
  437969